Tricarboxylic acid cycle in Halopolyspora algeriensis

Class: Carbohydrate metabolism. Proteins placed by automatic annotation (unreviewed entries).

Sub-pathway: isocitrate from oxaloacetate
Step 1 of 2: citrate synthase (unknown stereospecificity) (EC 2.3.3.16); citrate (Si)-synthase (EC 2.3.3.1). Genes: DFQ14_106117 (A0A368VPI3)
  oxaloacetate + acetyl-CoA + H2O = citrate + CoA + H(+) [RHEA:16845]
Step 2 of 2: aconitate hydratase (EC 4.2.1.3). Genes: DFQ14_102292 (A0A368VXA5)
  citrate = D-threo-isocitrate [RHEA:10336]

Sub-pathway: succinyl-CoA from 2-oxoglutarate (dehydrogenase route)
Step 1 of 1: dihydrolipoyllysine-residue succinyltransferase (EC 2.3.1.61); oxoglutarate dehydrogenase (succinyl-transferring) (EC 1.2.4.2). Genes: DFQ14_103298 (A0A368VYL3)
  N(6)-[(R)-dihydrolipoyl]-L-lysyl-[protein] + succinyl-CoA = N(6)-[(R)-S(8)-succinyldihydrolipoyl]-L-lysyl-[protein] + CoA [RHEA:15213]
  N(6)-[(R)-lipoyl]-L-lysyl-[protein] + 2-oxoglutarate + H(+) = N(6)-[(R)-S(8)-succinyldihydrolipoyl]-L-lysyl-[protein] + CO2 [RHEA:12188]

Sub-pathway: succinate from succinyl-CoA (ligase route)
Step 1 of 1: succinate--CoA ligase (ADP-forming) (EC 6.2.1.5). Genes: DFQ14_1292 (A0A368V8N9)
  succinate + ATP + CoA = succinyl-CoA + ADP + phosphate [RHEA:17661]

Sub-pathway: fumarate from succinate (eukaryal route)
Step 1 of 1: succinate dehydrogenase (EC 1.3.5.1). Genes: DFQ14_11942 (A0A368VCH9)
  a quinone + succinate = fumarate + a quinol [RHEA:40523]

Sub-pathway: (S)-malate from fumarate
Step 1 of 1: fumarate hydratase (EC 4.2.1.2). Genes: fumC (DFQ14_113120, A0A368VHB6)
  (S)-malate = fumarate + H2O [RHEA:12460]

Not placed at a step:
Other members. Genes: DFQ14_11557 (A0A368VL07), DFQ14_106111 (A0A368VW41)
